One subsystem of Gut microbiome atlas model msp_1194, a genome-scale metabolic model of unclassified Lachnoclostridium (metagenomic species pangenome msp_1194): 15 reactions.
The model file names no subsystems; reactions are grouped by the subsystem or pathway that their identifiers have in BiGG, VMH, KEGG or MetaCyc, so a group may be only a fragment of its pathway.

1. ATP:D-ribose 5-phosphotransferase, EC 2.7.1.15
   ATP + D-Ribose => ADP + ribose-5-phosphate  (cytosol)

2. ATP:D-ribose-5-phosphate pyrophosphotransferase, EC 2.7.6.1
   ATP + ribose-5-phosphate => AMP + PRPP  (cytosol)

3. D-Ribose 1,5-phosphomutase, EC 5.4.2.2, 5.4.2.7
   Ribose 1-phosphate <=> ribose-5-phosphate  (cytosol)

4. D-Ribulose-5-phosphate 3-epimerase, EC 5.1.3.1
   D-Ribulose5-phosphate <=> D-Xylulose5-phosphate  (cytosol)

5. ATP:D-Gluconate 6-phosphotransferase, EC 2.7.1.12
   ATP + GLCN => ADP + 6-Phospho-D-gluconate  (cytosol)

6. beta-D-Glucose-6-phosphate:NADP+ 1-oxoreductase, EC 1.1.1.49
   NADP + beta-D-Glucose 6-phosphate <=> NADPH + H+ + 6-phospho-D-glucono-1-5-lactone  (cytosol)

7. 6-Phospho-D-glucono-1,5-lactone lactonohydrolase, EC 3.1.1.31
   H2O + 6-phospho-D-glucono-1-5-lactone => H+ + 6-Phospho-D-gluconate  (cytosol)

8. 2-Deoxy-D-ribose 1-phosphate 1,5-phosphomutase, EC 5.4.2.7
   deoxyribose-1-phosphate <=> deoxyribose-5-phosphate  (cytosol)

9. 2-Deoxy-D-ribose-5-phosphate acetaldehyde-lyase, EC 4.1.2.4
   deoxyribose-5-phosphate <=> Acetaldehyde + Glyceraldehyde3-phosphate  (cytosol)

10. Sedoheptulose-7-phosphate:D-glyceraldehyde-3-phosphate, EC 2.2.1.1
   Glyceraldehyde3-phosphate + Sedoheptulose7-phosphate => ribose-5-phosphate + D-Xylulose5-phosphate  (cytosol)

11. Sedoheptulose-7-phosphate:D-glyceraldehyde-3-phosphate, EC 2.2.1.2
   Glyceraldehyde3-phosphate + Sedoheptulose7-phosphate <=> D-fructose-6-phosphate + D-Erythrose4-phosphate  (cytosol)

12. 2-dehydro-3-deoxy-D-gluconate-6-phosphate, EC 4.1.2.14
   2-Keto-3-deoxy-6-phosphogluconate <=> Pyruvate + Glyceraldehyde3-phosphate  (cytosol)

13. Deoxyribokinase, EC 2.7.1.15
   ADP + deoxyribose-5-phosphate <=> ATP + Thyminose  (cytosol)

14. D-arabino-3-Hexulose 6-phosphate formaldehyde-lyase, EC 4.1.2.-
   Formaldehyde + D-Ribulose5-phosphate => D-arabino-6-Phospho-hex-3-ulose  (cytosol)

15. glycerate kinase, EC 2.7.1.31
   ATP + Glycerate => ADP + 2-Phospho-D-glycerate  (cytosol)

Subsystem: Pentose phosphate pathway